Fatty acid and lipid metabolism

Organism: Olea europaea
Source: Plant Reactome R-OEU-3906998; GO: lipid metabolic process (GO:0006629)

Inferred computationally, by protein orthology, from the curated rice pathway; names of forms and residue numbers follow that pathway's proteins.

Part of: Metabolism and regulation
Sub-pathways:
- Choline biosynthesis I (followed by: Choline biosynthesis III)
- Choline biosynthesis III
- Acyl-CoA synthetase pathway
- Cholesterol biosynthesis I
- Cholesterol biosynthesis II (via 24,25-dihydrolanosterol)
- Cholesterol biosynthesis III (via desmosterol)
- Glycolipid desaturation
- Lipid-A-precursor biosynthesis
- Cardiolipin biosynthesis
- Phospholipid biosynthesis I
- Sphingolipid metabolism

Participating genes (sub-pathways included) (109): OE9A002141, OE9A003521, OE9A004877, OE9A006252, OE9A006928, OE9A010025, OE9A010242, OE9A011870, OE9A012372, OE9A014072, OE9A015705, OE9A017145, OE9A017527, OE9A018082, OE9A019200, OE9A019247, OE9A021897, OE9A024624, OE9A025098, OE9A025953, OE9A026807, OE9A027683, OE9A028982, OE9A030845, OE9A032831, OE9A033757, OE9A033907, OE9A034493, OE9A035425, OE9A035615, OE9A035623, OE9A037871, OE9A037872, OE9A038374, OE9A038586, OE9A045866, OE9A046259, OE9A047709, OE9A048046, OE9A051077, OE9A051290, OE9A052403, OE9A053190, OE9A054185, OE9A054998, OE9A055102, OE9A056569, OE9A056817, OE9A059438, OE9A060839, OE9A063625, OE9A067061, OE9A067271, OE9A068998, OE9A069431, OE9A069627, OE9A070495, OE9A072772, OE9A074023, OE9A074266, OE9A074971, OE9A075849, OE9A077444, OE9A077836, OE9A077929, OE9A079289, OE9A079860, OE9A080031, OE9A083489, OE9A084911, OE9A084914, OE9A085290, OE9A085906, OE9A088285, OE9A088450, OE9A088652, OE9A089410, OE9A091184, OE9A092221, OE9A095994, OE9A096618, OE9A098403, OE9A099568, OE9A101179, OE9A101640, OE9A101945, OE9A102251, OE9A103549, OE9A104228, OE9A105087, OE9A106147, OE9A106589, OE9A106657, OE9A107430, OE9A108596, OE9A109756, OE9A111035, OE9A111623, OE9A112258, OE9A114757, OE9A115039, OE9A115850, OE9A116067, OE9A116376, OE9A117015, OE9A117724, OE9A119259, OE9A119755, OE9A121757